Regulation of Wnt / B-catenin signaling by small molecule compounds
Pan troglodytes pathway, WikiPathways WP3664
This pathway was inferred from Homo sapiens pathway WP3664.gpml (WP3664_r139127) with a 95.0% conversion rate.
Classified as: gastrointestinal carcinoma; altered Wnt signaling pathway; growth factor signaling pathway

The Wnt/B-catenin pathway begins with Wnt family activation by MBOAT that allows Wnt proteins to translocate out of a cell and bind to FZD and LRP to form a complex. This complex stimulates B-catenin to bind to the TF/LEF complex to regulate gene expression in the cell. Regulation of this pathway takes place at different levels. The Wnt signaling can be inhibited by DKK3, FZD7, SFRP4, FZD8, V3Nter, and Wnt antibodies or FZD antibodies that inhibit FZD and do not allow formation of FZD/LRP/Wnt complex. Another level of regulation is the destruction complex (TNKS/AXIN/GSK3B/APC/CK1a/CK1e) that is regulated by XAV939, DVL, IC261, and Pyrvinium to catalyze the breakdown of B-catenin, inhibiting its binding to the TCF/LEF complex. Several substances including retinoids, glucocorticoids, and ICG-001 inhibit the TCF/LEF complex to stop Wnt/B-catenin signaling pathways from promoting gene transcription. This pathway is based on figure 4 from White et al.


Proteins on this pathway have targeted assays available via the CPTAC Assay Portal.

Steps of the pathway (the order is not curated; it follows the arrows of the diagram):
1. IWP-2 -| MBOAT1
2. MBOAT1 -> WNT1 (dashed line)
3. WNT1 -> WNT1
4. WNT1 binds LRP1:FZD (FZD1) complex
5. V3Nter; WNT antibodies (FZD8, DKK3, SFRP4, FZD7) -| WNT1
6. FZD antibodies -| LRP1:FZD (FZD1) complex
7. DVL PDZ domains (NSC668036) -| DVL2
8. DVL2 -> GSK3B:CK1E:APC:CSNK1A1:CTNNB1:TNKS:AXIN1 {Ub} complex
9. XAV939 -| TNKS
10. Pyrvinium -> CSNK1A1
11. IC261 -| CK1E
12. CTNNB1 => degradation
13. (iCRT14, PRK222-815, PRK118-744, NC043, iCRT5, CGP049090, Retinoids, Glucocorticoids, PRK118-310, 1a,25-(OH)2D3, ICG-001, PRK115-584, iCRT3) -| LEF1:TCF4:CTNNB1 complex
14. LEF1:TCF4:CTNNB1 complex drives transcription or translation of Gene transcription [nucleus]

Gene products (17): FZD8, LEF1, DKK3, SFRP4, FZD7, DVL2, LRP1, MBOAT1, FZD1, GSK3B, WNT1, APC, TCF4, CSNK1A1, CTNNB1, TNKS, AXIN1

Small molecules: iCRT14, NSC668036, PRK222-815, PRK118-744, IWP-2, NC043, iCRT5, CGP049090, Retinoids, XAV939, Pyrvinium, Glucocorticoids, PRK118-310, 1a,25-(OH)2D3, ICG-001, PRK115-584, iCRT3, IC261

Notes on components:
- PRK222-815: Identifier Not Found
- PRK118-744: Identifier Not Found
- LRP1: LRP Not Specified
- PRK118-310: Identifier Not Found
- FZD (FZD1): FZD Not Specified
- PRK115-584: Identifier Not Found
- WNT1: Wnt Not Specified
References:
- White BD et al. (2012) Dysregulation of Wnt/β-catenin signaling in gastrointestinal cancers. Gastroenterology. PMID 22155636